oxalate degradation VI

Organism: Zea mays Ms71
Source: MaizeGDB_E2P2_Ms71 E2P2 pathway table (computationally predicted pathway/genome database)

Steps:
1. coenzyme A + oxalate + ATP => oxalyl-CoA + diphosphate + AMP (EC 6.2.1.8; OXALATE--COA-LIGASE-RXN)
   enzyme: oxalate--CoA ligase, encoded by Zm00035ab047280, Zm00035ab446210, Zm00035ab451340
2. H+ + oxalyl-CoA => CO2 + formyl-CoA (EC 4.1.1.8; OXALYL-COA-DECARBOXYLASE-RXN)
   enzyme: oxalyl-CoA decarboxylase, encoded by Zm00035ab350070, Zm00035ab351400
3. H2O + formyl-CoA => H+ + formate + coenzyme A (EC 3.1.2.10; FORMYL-COA-HYDROLASE-RXN)
   no enzyme is linked to this step in the database
4. formate + NAD+ => CO2 + NADH (EC 1.17.1.9; 1.2.1.2-RXN)
   enzyme: formate dehydrogenase, encoded by Zm00035ab055580, Zm00035ab396440, Zm00035ab399970, Zm00035ab434780

Genes (9): Zm00035ab047280, Zm00035ab446210, Zm00035ab451340, Zm00035ab350070, Zm00035ab351400, Zm00035ab055580, Zm00035ab396440, Zm00035ab399970, Zm00035ab434780

Identifier: PWY-7985
Pathway class: Oxalate Degradation
Evidence in the reference record: computational

Summary (from the reference record of this pathway):
Oxalate is the most oxidized two-carbon compound. It is made in high concentrations by some plants and fungi and can reach high micromolar concentrations in soil. Oxalate is toxic to mammals but is metabolized by many bacteria and plants by various pathways. In high concentrations, it causes death in humans and animals because of its corrosive effects, while smaller amounts can cause various pathological disorders, including hyperoxaluria, calcium oxalate stones, pyridoxine deficiency, and even renal failure. In oxalate-accumulating plants, calcium oxalate crystal accumulation occurs in specialized idioblast cells. The crystals are thought to deter herbivore feeding [PMID 16514014] and may also serve a role in regulating free calcium levels [PMID 15862089]. EC 6.2.1.8, oxalate—CoA ligase, the key enzyme in this pathway, was originally reported from extracts of seeds from peas [PMID 13705596, 16655888] and eventually also from lupin, pumpkin and wheat germ [PMID 4288975]. The AAE3 gene that encodes the enzyme in Arabidopsis thaliana was discovered many years later. Assays with several carboxylic and fatty acids yielded very low activity, indicating that the enzyme is highly specific for oxalate. Two mutant strains were shown to have three-fold higher levels of oxalate compared with the wild type and to have reduced and delayed germination, indicating that the enzyme is required in Arabidopsis for oxalate degradation [PMID 22447686]. Studies of the orthologous enzyme from yeast suggested that the enzyme catalyzes the first step in an oxalate degradation pathway. Since no other oxalate degrading enzymes such as EC 4.1.1.2, oxalate decarboxylase, or EC 1.2.3.4, oxalate oxidase, have been found in yeast, the AAE3-dependent pathway of oxalate degradation may be the sole pathway of degrading oxalate to CO2 in yeast [PMID 24291261].
